Protein homeostasis > ubiquitin-proteasome system > ubiquitin-fold protein conjugation > RING E3 ubiquitin ligase activities > RING-HC-class > E3 ubiquitin ligase *(LOG2/LUL)
Solanum tuberosum, MapMan bin assignment (Mercator4 v7, UniTato)

Identifier: 19.2.2.8.2.9
Parent bin: Protein homeostasis > ubiquitin-proteasome system > ubiquitin-fold protein conjugation > RING E3 ubiquitin ligase activities > RING-HC-class

Genes assigned to this bin (5):
Soltu.DM.09G005970, Soltu.DM.01G024010, Soltu.DM.10G021100, Soltu.DM.10G024070, Soltu.DM.01G038320
